Glycerophospholipid metabolism in Pantherophis guttatus

Class: Membrane lipid metabolism. Proteins placed by automatic annotation (unreviewed entries).

Member: glycerone-phosphate O-acyltransferase (EC 2.3.1.42). Genes: GNPAT (A0A6P9CXX2)
  dihydroxyacetone phosphate + an acyl-CoA = a 1-acylglycerone 3-phosphate + CoA [RHEA:17657]
  dihydroxyacetone phosphate + hexadecanoyl-CoA = 1-hexadecanoylglycerone 3-phosphate + CoA [RHEA:40715]
Member: glycerone-phosphate O-acyltransferase (EC 2.3.1.42). Genes: GNPAT (A0A6P9CN03)
  dihydroxyacetone phosphate + hexadecanoyl-CoA = 1-hexadecanoylglycerone 3-phosphate + CoA [RHEA:40715]
  dihydroxyacetone phosphate + an acyl-CoA = a 1-acylglycerone 3-phosphate + CoA [RHEA:17657]
